Pathway: Valine, leucine and isoleucine degradation - Desulforamulus ruminis
KEGG pathway dru00280
Organism: Desulforamulus ruminis (Prokaryotes > Bacteria > Clostridia > Desulforamulus)
Genes are placed on KEGG's reference pathway by orthology. The organism may not use every step.
Class: Metabolism > Amino acid metabolism

Reactions
- L-Leucine <=> 4-Methyl-2-oxopentanoate. L-Leucine + 2-Oxoglutarate <=> 4-Methyl-2-oxopentanoate + L-Glutamate (R01090, EC 2.6.1.42). Catalysed by branched-chain amino acid aminotransferase: Desru_1652.
- Enzyme N6-(dihydrolipoyl)lysine => Enzyme N6-(lipoyl)lysine. Enzyme N6-(dihydrolipoyl)lysine + NAD+ <=> Enzyme N6-(lipoyl)lysine + NADH + H+ (R07618, EC 1.8.1.4). Catalysed by dihydrolipoyl dehydrogenase: Desru_1663, Desru_2485, Desru_3401.
- (S)-3-Hydroxyisobutyrate <=> (S)-Methylmalonate semialdehyde. (S)-3-Hydroxyisobutyrate + NAD+ <=> (S)-Methylmalonate semialdehyde + NADH + H+ (R05066, EC 1.1.1.31). Catalysed by 3-hydroxyisobutyrate dehydrogenase: Desru_0547.
- (S)-Methylmalonate semialdehyde => Methylmalonate. (S)-Methylmalonate semialdehyde + NAD+ + H2O <=> Methylmalonate + NADH + H+ (R03869, EC 1.2.1.3). Catalysed by aldehyde dehydrogenase (NAD+): Desru_3510.
- L-Valine <=> 3-Methyl-2-oxobutanoic acid. L-Valine + 2-Oxoglutarate <=> 3-Methyl-2-oxobutanoic acid + L-Glutamate (R01214, EC 2.6.1.42). Catalysed by branched-chain amino acid aminotransferase: Desru_1652.
- L-Isoleucine <=> (S)-3-Methyl-2-oxopentanoic acid. L-Isoleucine + 2-Oxoglutarate <=> (S)-3-Methyl-2-oxopentanoic acid + L-Glutamate (R02199, EC 2.6.1.42). Catalysed by branched-chain amino acid aminotransferase: Desru_1652.

Compounds on the reference map, across all species
Acetyl-CoA; Thiamin diphosphate; Succinyl-CoA; Propanoyl-CoA; L-Leucine; 3-Methyl-2-oxobutanoic acid; Acetoacetate; L-Valine; 4-Methyl-2-oxopentanoate; Acetoacetyl-CoA; 2-Methyl-3-oxopropanoate; (S)-3-Hydroxy-3-methylglutaryl-CoA; L-Isoleucine; 2-Methylpropanoyl-CoA; (S)-3-Methyl-2-oxopentanoic acid; (S)-Methylmalonyl-CoA; (R)-3-Amino-2-methylpropanoate; (R)-Methylmalonyl-CoA; Methylmalonate; 3-Methylbutanoyl-CoA; 3-Methylcrotonyl-CoA; 3-Methylglutaconyl-CoA; L-3-Aminoisobutanoate; 2-Methylacetoacetyl-CoA; 2-Methylbut-2-enoyl-CoA; 2-Methylprop-2-enoyl-CoA; (2S,3S)-3-Hydroxy-2-methylbutanoyl-CoA; Branched chain fatty acid; 3-Hydroxyisovaleryl-CoA; (S)-3-Hydroxyisobutyryl-CoA; (S)-3-Hydroxyisobutyrate; (S)-Methylmalonate semialdehyde; Enzyme N6-(lipoyl)lysine; Enzyme N6-(dihydrolipoyl)lysine; 3-Methyl-1-hydroxybutyl-ThPP; [Dihydrolipoyllysine-residue (2-methylpropanoyl)transferase] S-(3-methylbutanoyl)dihydrolipoyllysine; 2-Methyl-1-hydroxypropyl-ThPP; [Dihydrolipoyllysine-residue (2-methylpropanoyl)transferase] S-(2-methylpropanoyl)dihydrolipoyllysine; 2-Methyl-1-hydroxybutyl-ThPP; [Dihydrolipoyllysine-residue (2-methylpropanoyl)transferase] S-(2-methylbutanoyl)dihydrolipoyllysine; (S)-2-Methylbutanoyl-CoA; 3-Hydroxyisovalerate

Related pathways
- Citrate cycle (TCA cycle); Pyrimidine metabolism; Valine, leucine and isoleucine biosynthesis; Propanoate metabolism; Terpenoid backbone biosynthesis
